One subsystem of EMBL GEMs Mahella australiensis 50 1 BON, a genome-scale metabolic model of Mahella australiensis 50 1 BON: 3 reactions and 5 genes.
The model file names no subsystems; reactions are grouped by the subsystem or pathway that their identifiers have in BiGG, VMH, KEGG or MetaCyc, so a group may be only a fragment of its pathway.

reaction | equation | compartment | EC | gene rule | PMID
D Fructose 1 phosphate D glyceraldehyde 3 phosphate lyase | D-Fructose 1-phosphate <=> Dihydroxyacetone phosphate + D-Glyceraldehyde | cytosol | 4.1.2.13 | WP_013779905.1 or WP_013780933.1 | -
L-rhamnose transport via proton symport | H+ [extracellular space] + L-Rhamnose [extracellular space] => H+ [cytosol] + L-Rhamnose [cytosol] | several | - | - | -
D sorbitol dehydrogenase  D fructose producing | NAD+ + D-Sorbitol => D-Fructose + H+ + NADH | cytosol | 1.1.1.15 | WP_013780021.1 or WP_013780809.1 or WP_013781892.1 | -

Subsystem: Fructose and mannose metabolism